Arginine and proline metabolism in Pseudomonas mendocina EGD AQ5
Subsystem of AGORA2 Pseudomonas mendocina EGD AQ5, a genome-scale metabolic model of Pseudomonas mendocina EGD AQ5, version 2.01. It holds 30 reactions and 43 genes.
Reactions are grouped by the subsystem they have in other AGORA2 strains.

1. 5-deoxyadenosine nuclosidase (5DOAN)
   5-Deoxyadenosine + H2O -> 5-deoxyribose + Adenine  (cytoplasm)

2. Trans-aconitate methyltransferase (ACONMT), EC 2.1.1.144
   trans-Aconitate + S-Adenosyl-L-methionine -> E-3-carboxy-2-pentenedioate 6-methyl ester + S-Adenosyl-L-homocysteine  (cytoplasm)
   Genes: O203_RS38260

3. allophanate hydrolase (ALPHNH), EC 3.5.1.54
   Allophanate + H2O + 3 H+ -> 2 CO2 + 2 Ammonium  (cytoplasm)
   Genes: O203_RS29295 or (O203_RS41745 and O203_RS41740)

4. amidase (AMID), EC 3.5.1.4
   4-Guanidinobutanamide + H2O -> 4-Guanidinobutanoate + Ammonium  (cytoplasm)
   Genes: O203_RS34390 or O203_RS29820

5. amidase (AMID2), EC 3.5.1.4
   H2O + 2-Phenylacetamide -> Ammonium + phenylacetate  (cytoplasm)
   Genes: O203_RS29820 or O203_RS34390

6. amidase (AMID4), EC 3.5.1.4
   Acetamide + H2O -> Acetate + Ammonium  (cytoplasm)
   Genes: O203_RS29820 or O203_RS34390

7. amidase (AMID5), EC 3.5.1.4
   Acrylamide + H2O -> acrylate + Ammonium  (cytoplasm)
   Genes: O203_RS29820 or O203_RS34390

8. Arginine deiminase (ARGDA), EC 3.5.3.6
   L-arginine + H2O -> L-citrulline + Ammonium  (cytoplasm)
   Genes: O203_RS31125

9. arginine decarboxylase (ARGDC), EC 4.1.1.19
   L-arginine + H+ -> agmatinium(2+) + CO2  (cytoplasm)
   Genes: O203_RS29405

10. Agmantine deiminase (AGMD), EC 3.5.3.12
   agmatinium(2+) + H2O -> N-Carbamoylputrescine + Ammonium  (cytoplasm)
   Genes: O203_RS33180 or O203_RS27480 or O203_RS33445

11. agmatinase (AGMT), EC 3.5.3.11
   agmatinium(2+) + H2O -> Putrescine + Urea  (cytoplasm)
   Genes: O203_RS45760

12. urease (UREA), EC 3.5.1.5
   H2O + 2 H+ + Urea -> CO2 + 2 Ammonium  (cytoplasm)
   Genes: (O203_RS29190 and O203_RS29205 and O203_RS29185) or (O203_RS29210 and O203_RS29045 and O203_RS29035 and O203_RS29040)

13. Arginine succinyltransferase (AST), EC 2.3.1.109
   L-arginine + Succinyl-CoA -> CoA + H+ + N2-Succinyl-L-arginine  (cytoplasm)
   Genes: O203_RS34140

14. Succinylarginine dihydrolase (SADH), EC 2.6.1.69
   2 H2O + 2 H+ + N2-Succinyl-L-arginine -> CO2 + 2 Ammonium + N2-Succinyl-L-ornithine  (cytoplasm)
   Genes: O203_RS34150

15. Succinylornithine transaminase (SOTA), EC 2.6.1.81
   2-Oxoglutarate + N2-Succinyl-L-ornithine -> L-glutamate + N2-Succinyl-L-glutamate 5-semialdehyde  (cytoplasm)
   Genes: O203_RS34130

16. glutamate 5-kinase (GLU5K), EC 2.7.2.11
   ATP + L-glutamate -> ADP + L-Glutamate 5-phosphate  (cytoplasm)
   Genes: O203_RS39540

17. Glutamate-5-semialdehyde dehydrogenase, reversible (G5SDr), EC 1.2.1.41
   L-Glutamate 5-phosphate + H+ + NADPH <-> L-Glutamate 5-semialdehyde + NADP+ + phosphate  (cytoplasm)
   Genes: O203_RS40220

18. ornithine transacetylase (ORNTAC), EC 2.3.1.35
   N(2)-acetyl-L-ornithine + L-glutamate <-> N-acetyl-L-glutamate(2-) + Ornithine  (cytoplasm)
   Genes: O203_RS30490

19. acetylglutamate kinase (ACGK), EC 2.7.2.8
   N-acetyl-L-glutamate(2-) + ATP -> N-acetyl-L-gamma-glutamyl phosphate(3-) + ADP  (cytoplasm)
   Genes: O203_RS48135

20. ornithine cyclodeaminase (ORNCD), EC 4.3.1.12
   Ornithine -> Ammonium + L-proline  (cytoplasm)
   Genes: O203_RS25805

21. L-ProlineNADP+ 5-oxidoreductase (P5CRyr), EC 1.5.1.2
   NADP+ + L-proline <-> 1-Pyrroline-5-carboxylate + 2 H+ + NADPH  (cytoplasm)
   Genes: O203_RS46180

22. L-ProlineNAD+ 5-Oxidoreductase (PRO1x), EC 1.5.1.2, 1.5.99.8
   NAD+ + L-proline -> 1-Pyrroline-5-carboxylate + 2 H+ + NADH  (cytoplasm)
   Genes: O203_RS46180

23. Proline Dehydrogenase (PROD2), EC 1.5.-.-, 1.5.99.8
   FAD + L-proline -> 1-Pyrroline-5-carboxylate + FADH2 + H+  (cytoplasm)
   Genes: O203_RS31135

24. Succinylglutamic semialdehyde dehydrogenase (SGSAD), EC 1.2.1.71
   H2O + NAD+ + N2-Succinyl-L-glutamate 5-semialdehyde -> 2 H+ + NADH + N2-Succinyl-L-glutamate  (cytoplasm)
   Genes: O203_RS34145

25. Succinylglutamate desuccinylase (SGDS), EC 3.5.1.96
   H2O + N2-Succinyl-L-glutamate -> L-glutamate + Succinate  (cytoplasm)
   Genes: O203_RS34160

26. Carbamate kinase (CBMKr), EC 2.7.2.2
   ATP + CO2 + Ammonium <-> ADP + Carbamoyl phosphate + 2 H+  (cytoplasm)
   Genes: O203_RS31115

27. L-Erythro-4-Hydroxyglutamate:2-Oxoglutarate Aminotransferase (EHGLAT), EC 2.6.1.1
   2-Oxoglutarate + erythro-4-hydroxy-L-glutamate(1-) -> 4-hydroxy-2-oxoglutarate(2-) + L-glutamate  (cytoplasm)
   Genes: O203_RS42945 or O203_RS37485 or O203_RS38130 or O203_RS26230 or O203_RS40005 or O203_RS42565 or O203_RS44300 or O203_RS29245 or O203_RS33295

28. 2-dehydro-3-deoxy-phosphogluconate aldolase (DDPGA), EC 4.1.2.14
   4-hydroxy-2-oxoglutarate(2-) <-> glyoxylate + Pyruvate  (cytoplasm)
   Genes: O203_RS44335 and O203_RS44335

29. 5-Methylthioribose-1-Phosphate Isomerase (MTRI), EC 5.3.1.23
   5-Methylthio-5-deoxy-D-ribose 1-phosphate <-> 5-Methylthio-5-deoxy-D-ribulose 1-phosphate  (cytoplasm)
   Genes: O203_RS43410

30. Proline dehydrogenase (trans-4-Hydroxy-L-proline) (PROD3), EC 1.5.99.8
   trans-4-hydroxy-L-proline + FAD <-> L-1-Pyrroline-3-hydroxy-5-carboxylate + FADH2 + H+  (cytoplasm)
   Genes: O203_RS31135

Genes: O203_RS48135, O203_RS38260, O203_RS33180, O203_RS27480, O203_RS33445, O203_RS45760, O203_RS29295, O203_RS41745, O203_RS41740, O203_RS34390, O203_RS29820, O203_RS31125, O203_RS29405, O203_RS34140, O203_RS31115, O203_RS44335, O203_RS42945, O203_RS37485, O203_RS38130, O203_RS26230, O203_RS40005, O203_RS42565, O203_RS44300, O203_RS29245, O203_RS33295, O203_RS40220, O203_RS39540, O203_RS43410, O203_RS25805, O203_RS30490, O203_RS46180, O203_RS31135, O203_RS34150, O203_RS34160, O203_RS34145, O203_RS34130, O203_RS29190, O203_RS29205, O203_RS29185, O203_RS29210, O203_RS29045, O203_RS29035, O203_RS29040